Pyridoxine 5'-phosphate biosynthesis in Burkholderia cenocepacia J2315

Class: Cofactor biosynthesis. Proteins placed by automatic annotation (unreviewed entries).

Sub-pathway: pyridoxine 5'-phosphate from D-erythrose 4-phosphate
Step 4 of 5: 4-hydroxythreonine-4-phosphate dehydrogenase (EC 1.1.1.262). Genes: pdxA (BCAL0896, B4EBE7)
  4-(phosphooxy)-L-threonine + NAD(+) = 3-amino-2-oxopropyl phosphate + CO2 + NADH [RHEA:32275]
Step 5 of 5: pyridoxine 5'-phosphate synthase (EC 2.6.99.2). Genes: pdxJ1 (BCAL1008, B4EA45)
  3-amino-2-oxopropyl phosphate + 1-deoxy-D-xylulose 5-phosphate = pyridoxine 5'-phosphate + phosphate + 2 H2O + H(+) [RHEA:15265]
